Pathway: Two-component system - Eubacterium maltosivorans
KEGG pathway emt02020
Organism: Eubacterium maltosivorans (Prokaryotes > Bacteria > Clostridia > Eubacterium)
Derived from the reference map by orthology, which does not show that the pathway is active here.
Class: Environmental Information Processing > Signal transduction

Two-component signal transduction systems enable bacteria to sense, respond, and adapt to changes in their environment or in their intracellular state. Each two-component system consists of a sensor protein-histidine kinase (HK) and a response regulator (RR). In the prototypical two-component pathway, the sensor HK phosphorylates its own conserved His residue in response to a signal(s) in the environment. Subsequently, the phosphoryl group of HK is transferred onto a specific Asp residue on the RR. The activated RR can then effect changes in cellular physiology, often by regulating gene expression. Two-component pathways thus often enable cells to sense and respond to stimuli by inducing changes in transcription.

Interactions and regulation (reference wiring, genes placed by orthology)
* Key: -> activation, -| inhibition, => induced expression, =| repressed expression, --- binding, -+- dissociation, ..> indirect effect, -/- lost interaction, ... state change.
* Orthophosphate is linked to CPZ25_001465 [phoR]/CPZ25_019845 [phoR] (relation type not given)
* CPZ25_001465 [phoR]/CPZ25_019845 [phoR] -> CPZ25_001460 [phoB1]/CPZ25_019860 [phoB1] (phosphorylation)
* Potassium cation -> CPZ25_001125 [kdpD]
* CPZ25_001125 [kdpD] -> CPZ25_001130 [kdpE] (phosphorylation)
* CPZ25_001130 [kdpE] => CPZ25_008500 [kdpA]/CPZ25_001110 [kdpA]; kdpB; kdpC/CPZ25_001120 [kdpC]
* CPZ25_007765 [vicK] -> CPZ25_007760 [vicR] (phosphorylation)
* CPZ25_017880 [salK] -> CPZ25_017875 [salR]/CPZ25_009110 [salR] (phosphorylation)
* rpoN => CPZ25_015950 [pilA] group (CPZ25_015950 [pilA], CPZ25_010990 [pilA], CPZ25_010940 [pilA], CPZ25_010985 [pilA], CPZ25_010995 [pilA])
* the complex of CPZ25_011805 [cheA] + CPZ25_011830 [mcp]/CPZ25_014440 [mcp] + CPZ25_011800 [cheW] -> CPZ25_011845 [cheY]/CPZ25_011825 [cheY]; CPZ25_011850 [cheB] (phosphorylation)
* CPZ25_011850 [cheB] -| CPZ25_011830 [mcp]/CPZ25_014440 [mcp] (demethylation)
* CPZ25_011855 [cheR] -> CPZ25_011830 [mcp]/CPZ25_014440 [mcp] (methylation)
* CPZ25_000845 [vanSC] -> vanR (phosphorylation)
* vanR => CPZ25_011905 [vanX]; CPZ25_018740 [vanY]
* CPZ25_001660 [arlS] -> CPZ25_001665 [arlR] (phosphorylation)
* CPZ25_005190 [nisK] -> CPZ25_017965 [nisR]/CPZ25_005195 [nisR] (phosphorylation)
* CPZ25_017965 [nisR]/CPZ25_005195 [nisR] => CPZ25_005190 [nisK]; CPZ25_017965 [nisR]/CPZ25_005195 [nisR]; CPZ25_005210 [nisF]; CPZ25_005205 [nisE]; CPZ25_005200 [nisG]

Genes
* CPZ25_001465: HAMP domain-containing protein [K07636; EC 2.7.13.3]
* CPZ25_019845: sensor histidine kinase [K07636; EC 2.7.13.3]
* CPZ25_001460: DNA-binding response regulator [K07658]
* CPZ25_019860: DNA-binding response regulator [K07658]
* CPZ25_004235: phosphate ABC transporter substrate-binding protein [K02040]
* CPZ25_005990: phosphate ABC transporter substrate-binding protein [K02040]
* CPZ25_002950: PDZ domain-containing protein [K04771; EC 3.4.21.107]
* CPZ25_001125: sensor histidine kinase KdpD [K07646; EC 2.7.13.3]
* CPZ25_001130: DNA-binding response regulator [K07667]
* CPZ25_008500: potassium-transporting ATPase subunit KdpA [K01546]
* CPZ25_001110: potassium-transporting ATPase subunit KdpA [K01546]
* kdpB (CPZ25_008495): K(+)-transporting ATPase subunit B [K01547; EC 7.2.2.6]
* kdpB (CPZ25_001115): K(+)-transporting ATPase subunit B [K01547; EC 7.2.2.6]
* kdpC (CPZ25_008490): K(+)-transporting ATPase subunit C [K01548]
* CPZ25_001120: potassium-transporting ATPase subunit C [K01548]
* CPZ25_002955: DNA-binding response regulator [K07775]
* CPZ25_007765: HAMP domain-containing protein [K07652; EC 2.7.13.3]
* CPZ25_007760: DNA-binding response regulator [K07668]
* CPZ25_013255: chromosomal replication initiator protein DnaA [K02313]
* CPZ25_018265: DUF2156 domain-containing protein [K14205; EC 2.3.2.3]
* CPZ25_000845: sensor histidine kinase [K18350; EC 2.7.13.3]
* vanR (CPZ25_000840): VanR-ABDEGLN family DNA-binding response regulator [K18349]
* CPZ25_011905: peptidase M15 [K08641; EC 3.4.13.22]
* CPZ25_018740: D-alanyl-D-alanine carboxypeptidase family protein [K07260; EC 3.4.17.14]
* CPZ25_001660: HAMP domain-containing protein [K18940; EC 2.7.13.3]
* CPZ25_001665: DNA-binding response regulator [K18941]
* CPZ25_005190: sensor histidine kinase [K20487; EC 2.7.13.3]
* CPZ25_017965: DNA-binding response regulator [K20488]
* CPZ25_005195: DNA-binding response regulator [K20488]
* CPZ25_005210: lantibiotic ABC transporter ATP-binding protein [K20490]
* CPZ25_005205: lantibiotic immunity ABC transporter MutE/EpiE family permease subunit [K20491]
* CPZ25_005200: lantibiotic immunity ABC transporter MutG family permease subunit [K20492]
* CPZ25_007445: NAD-dependent malic enzyme [K00027; EC 1.1.1.38]
* CPZ25_001580: NAD-dependent malic enzyme [K00027; EC 1.1.1.38]
* CPZ25_014245: hypothetical protein [K07813]
* CPZ25_018915: hypothetical protein [K07813]
* CPZ25_018885: cyclic lactone autoinducer peptide [K07800]
* CPZ25_009105: hypothetical protein [K07680; EC 2.7.13.3]
* CPZ25_017880: hypothetical protein [K14988]
* CPZ25_017875: DNA-binding response regulator [K14989]
* CPZ25_009110: DNA-binding response regulator [K14989]
* CPZ25_011235: P-II family nitrogen regulator [K04751]
* CPZ25_011200: glutamine synthetase [K01915; EC 6.3.1.2]
* CPZ25_011230: glutamine synthetase type III [K01915; EC 6.3.1.2]
* CPZ25_015195: acetyl-CoA C-acetyltransferase [K00626; EC 2.3.1.9]
* rpoN (CPZ25_016395): RNA polymerase sigma-54 factor [K03092]
* CPZ25_015950: prepilin-type N-terminal cleavage/methylation domain-containing protein [K02650]
* CPZ25_010990: type II secretion system protein [K02650]
* CPZ25_010940: type II secretion system protein [K02650]
* CPZ25_010985: prepilin-type N-terminal cleavage/methylation domain-containing protein [K02650]
* CPZ25_010995: prepilin-type N-terminal cleavage/methylation domain-containing protein [K02650]
* CPZ25_011855: protein-glutamate O-methyltransferase CheR [K00575; EC 2.1.1.80]
* CPZ25_011830: methyl-accepting chemotaxis protein [K03406]
* CPZ25_014440: methyl-accepting chemotaxis protein [K03406]
* CPZ25_011800: chemotaxis protein CheW [K03408]
* CPZ25_011805: chemotaxis protein CheA [K03407; EC 2.7.13.3]
* CPZ25_011845: response regulator [K03413]
* CPZ25_011825: response regulator [K03413]
* CPZ25_011850: chemotaxis protein CheB [K03412; EC 3.1.1.61, 3.5.1.44]
* CPZ25_002085: Crp/Fnr family transcriptional regulator [K10914]
* CPZ25_004610: glutaminase [K01425; EC 3.5.1.2]
* CPZ25_016470: DNA-binding response regulator [K07720]
* CPZ25_017305: DNA-binding response regulator [K07720]
* CPZ25_018390: hypothetical protein [K07720]
* CPZ25_015265: AraC family transcriptional regulator [K07720]
* CPZ25_010735: DNA-binding response regulator [K07720]
* CPZ25_003955: hypothetical protein [K07720]
* CPZ25_002620: AraC family transcriptional regulator [K07720]
* CPZ25_009020: Hpt domain-containing protein [K20976]
